Pathway: Phenylalanine, tyrosine and tryptophan biosynthesis - Simplicispira suum
KEGG pathway simp00400
Organism: Simplicispira suum (Prokaryotes > Bacteria > Betaproteobacteria > Simplicispira)
Derived from the reference map by orthology, which does not show that the pathway is active here.
Class: Metabolism > Amino acid metabolism

[Tryptophan biosynthesis, chorismate => tryptophan (module M00023, complete in this genome)]
Step 1: Chorismate => Anthranilate. Chorismate + Ammonia <=> Anthranilate + Pyruvate + H2O (R00985, EC 4.1.3.27). Catalysed by anthranilate synthase component I: C6571_05580; anthranilate synthase component II: C6571_05570. Alternatively: Chorismate + L-Glutamine <=> Anthranilate + Pyruvate + L-Glutamate (R00986, EC 4.1.3.27). Catalysed by anthranilate synthase component I: C6571_05580; anthranilate synthase component II: C6571_05570.
Step 2: Anthranilate <=> N-(5-Phospho-D-ribosyl)anthranilate. N-(5-Phospho-D-ribosyl)anthranilate + Diphosphate <=> Anthranilate + 5-Phospho-alpha-D-ribose 1-diphosphate (R01073, EC 2.4.2.18). Catalysed by anthranilate phosphoribosyltransferase: trpD (C6571_05560).
Step 3: N-(5-Phospho-D-ribosyl)anthranilate <=> 1-(2-Carboxyphenylamino)-1-deoxy-D-ribulose 5-phosphate (R03509, EC 5.3.1.24). Catalysed by phosphoribosylanthranilate isomerase: C6571_02870.
Step 4: 1-(2-Carboxyphenylamino)-1-deoxy-D-ribulose 5-phosphate <=> Indoleglycerol phosphate. 1-(2-Carboxyphenylamino)-1-deoxy-D-ribulose 5-phosphate <=> Indoleglycerol phosphate + CO2 + H2O (R03508, EC 4.1.1.48). Catalysed by indole-3-glycerol phosphate synthase: C6571_05555.
Step 5: Indoleglycerol phosphate <=> L-Tryptophan. L-Serine + Indoleglycerol phosphate <=> L-Tryptophan + D-Glyceraldehyde 3-phosphate + H2O (R02722, EC 4.2.1.20). Catalysed by tryptophan synthase alpha chain: C6571_02880; tryptophan synthase beta chain: trpB (C6571_02875), trpB (C6571_05545).

[Shikimate pathway, phosphoenolpyruvate + erythrose-4P => chorismate (module M00022, partly present)]
Step 1: Phosphoenolpyruvate + D-Erythrose 4-phosphate => 2-Dehydro-3-deoxy-D-arabino-heptonate 7-phosphate. Phosphoenolpyruvate + D-Erythrose 4-phosphate + H2O <=> 2-Dehydro-3-deoxy-D-arabino-heptonate 7-phosphate + Orthophosphate (R01826, EC 2.5.1.54). Catalysed by 3-deoxy-7-phosphoheptulonate synthase: C6571_07415, C6571_11000.
Step 2: 2-Dehydro-3-deoxy-D-arabino-heptonate 7-phosphate => 3-Dehydroquinate. 2-Dehydro-3-deoxy-D-arabino-heptonate 7-phosphate <=> 3-Dehydroquinate + Orthophosphate (R03083, EC 4.2.3.4). Catalysed by 3-dehydroquinate synthase: C6571_04055.
Step 3: 3-Dehydroquinate <=> 3-Dehydroshikimate. 3-Dehydroquinate <=> 3-Dehydroshikimate + H2O (R03084, EC 4.2.1.10). Catalysed by 3-dehydroquinate dehydratase II: aroQ (C6571_01510).
Step 4: 3-Dehydroshikimate <=> Shikimate. Shikimate + NADP+ <=> 3-Dehydroshikimate + NADPH + H+ (R02413, EC 1.1.1.25). Catalysed by shikimate dehydrogenase: C6571_10940.
Step 5: Shikimate => Shikimate 3-phosphate. ATP + Shikimate <=> ADP + Shikimate 3-phosphate (R02412, EC 2.7.1.71). Catalysed by shikimate kinase: C6571_04060.
Step 6: Shikimate 3-phosphate <=> 5-O-(1-Carboxyvinyl)-3-phosphoshikimate. Reaction R03460. No gene is listed for this step.
Step 7: 5-O-(1-Carboxyvinyl)-3-phosphoshikimate => Chorismate. 5-O-(1-Carboxyvinyl)-3-phosphoshikimate <=> Chorismate + Orthophosphate (R01714, EC 4.2.3.5). Catalysed by chorismate synthase: C6571_01175.

[Tyrosine biosynthesis, chorismate => HPP => tyrosine (module M00025, partly present)]
Step 1: Chorismate <=> Prephenate. Reaction R01715. No gene is listed for this step.
Step 2: Prephenate <=> 3-(4-Hydroxyphenyl)pyruvate. Prephenate + NAD+ <=> 3-(4-Hydroxyphenyl)pyruvate + CO2 + NADH + H+ (R01728, EC 1.3.1.12). Catalysed by prephenate dehydrogenase: C6571_02390.
Step 3: 3-(4-Hydroxyphenyl)pyruvate <=> L-Tyrosine. L-Tyrosine + 2-Oxoglutarate <=> 3-(4-Hydroxyphenyl)pyruvate + L-Glutamate (R00734, EC 2.6.1.57, 2.6.1.9). Catalysed by histidinol-phosphate aminotransferase: C6571_11380, C6571_18065; aromatic-amino-acid transaminase: C6571_17395.

[Further reactions]
Phenylpyruvate <=> L-Phenylalanine. L-Phenylalanine + 2-Oxoglutarate <=> Phenylpyruvate + L-Glutamate (R00694, EC 2.6.1.57, 2.6.1.9). Catalysed by histidinol-phosphate aminotransferase: C6571_11380, C6571_18065; aromatic-amino-acid transaminase: C6571_17395.
Prephenate => L-Arogenate. Oxaloacetate + L-Arogenate <=> L-Aspartate + Prephenate (R01731, EC 2.6.1.57). Catalysed by aromatic-amino-acid transaminase: C6571_17395.
Indoleglycerol phosphate <=> Indole. Indoleglycerol phosphate <=> Indole + D-Glyceraldehyde 3-phosphate (R02340, EC 4.2.1.20). Catalysed by tryptophan synthase alpha chain: C6571_02880; tryptophan synthase beta chain: trpB.
Indole => L-Tryptophan. L-Serine + Indole <=> L-Tryptophan + H2O (R00674, EC 4.2.1.20). Catalysed by tryptophan synthase alpha chain: C6571_02880; tryptophan synthase beta chain: trpB.
L-Phenylalanine => L-Tyrosine. Tetrahydrobiopterin + L-Phenylalanine + Oxygen <=> Dihydrobiopterin + L-Tyrosine + H2O (R01795, EC 1.14.16.1). Catalysed by phenylalanine-4-hydroxylase: C6571_09855.

[Modules complete in this genome]
Tryptophan biosynthesis, chorismate => tryptophan (M00023)
